Glycolysis in Bifidobacterium stellenboschense

Class: Carbohydrate degradation. Proteins placed by automatic annotation (unreviewed entries).

Sub-pathway: D-glyceraldehyde 3-phosphate and glycerone phosphate from D-glucose
Step 2 of 4: glucose-6-phosphate isomerase (EC 5.3.1.9). Genes: pgi (BSTEL_2122, A0A087DCP9)
  alpha-D-glucose 6-phosphate = beta-D-fructose 6-phosphate [RHEA:11816]
Step 4 of 4: fructose-bisphosphate aldolase (EC 4.1.2.13). Genes: BSTEL_0527 (A0A087DJM1)
  beta-D-fructose 1,6-bisphosphate = D-glyceraldehyde 3-phosphate + dihydroxyacetone phosphate [RHEA:14729]

Sub-pathway: D-glyceraldehyde 3-phosphate from glycerone phosphate
Step 1 of 1: triose-phosphate isomerase (EC 5.3.1.1). Genes: tpiA (BSTEL_0908, A0A087E085)
  D-glyceraldehyde 3-phosphate = dihydroxyacetone phosphate [RHEA:18585]

Sub-pathway: pyruvate from D-glyceraldehyde 3-phosphate
Step 2 of 5: phosphoglycerate kinase (EC 2.7.2.3). Genes: pgk (BSTEL_0907, A0A087E084)
  (2R)-3-phosphoglycerate + ATP = (2R)-3-phospho-glyceroyl phosphate + ADP [RHEA:14801]
Step 3 of 5: phosphoglycerate mutase (2,3-diphosphoglycerate-dependent) (EC 5.4.2.11); phosphoglycerate mutase (2,3-diphosphoglycerate-independent) (EC 5.4.2.12). Genes: gpmA (BSTEL_1457, A0A087E0M7)
  (2R)-2-phosphoglycerate = (2R)-3-phosphoglycerate [RHEA:15901]
Step 4 of 5: phosphopyruvate hydratase (EC 4.2.1.11). Genes: eno (BSTEL_0380, A0A087DZL7)
  (2R)-2-phosphoglycerate = phosphoenolpyruvate + H2O [RHEA:10164]
Step 5 of 5: pyruvate kinase (EC 2.7.1.40). Genes: BSTEL_0427 (A0A087DZR4)
  pyruvate + ATP = phosphoenolpyruvate + ADP + H(+) [RHEA:18157]
